Organism: Methylocystis hirsuta. Proteins placed by automatic annotation (unreviewed entries).

Sub-pathway: UDP-N-acetyl-alpha-D-glucosamine from N-acetyl-alpha-D-glucosamine 1-phosphate
Step 1 of 1: UDP-N-acetylglucosamine diphosphorylase (EC 2.7.7.23); glucosamine-1-phosphate N-acetyltransferase (EC 2.3.1.157). Genes: glmU (D1O30_09555, A0A3M9XNK3)
  N-acetyl-alpha-D-glucosamine 1-phosphate + UTP + H(+) = UDP-N-acetyl-alpha-D-glucosamine + diphosphate [RHEA:13509]
  alpha-D-glucosamine 1-phosphate + acetyl-CoA = N-acetyl-alpha-D-glucosamine 1-phosphate + CoA + H(+) [RHEA:13725]

Pathway: UDP-N-acetyl-alpha-D-glucosamine biosynthesis (nucleotide-sugar biosynthesis) in Methylocystis hirsuta.
